L-cysteine biosynthesis in Paenibacillus rhizosphaerae

Class: Amino-acid biosynthesis. Proteins placed by automatic annotation (unreviewed entries).

Sub-pathway: L-cysteine from L-serine
Step 1 of 2: serine O-acetyltransferase (EC 2.3.1.30). Genes: BK138_33395 (A0A1R1E1Z9)
  L-serine + acetyl-CoA = O-acetyl-L-serine + CoA [RHEA:24560]
Step 2 of 2: cysteine synthase (EC 2.5.1.47). Genes: BK138_33260 (A0A1R1E2A4), BK138_23645 (A0A1R1EJ50), BK138_24075 (A0A1R1EJJ1)
  O-acetyl-L-serine + hydrogen sulfide = L-cysteine + acetate [RHEA:14829]
